Dafachronic acid biosynthesis in Amphiprion percula

Class: Steroid hormone biosynthesis. Proteins placed by automatic annotation (unreviewed entries).

Member: cholesterol 7-desaturase (EC 1.14.19.21). Genes: ENSAPEG00000017216.1 (A0A3P8TLH2)
  cholesterol + NADH + O2 + H(+) = 7-dehydrocholesterol + NAD(+) + 2 H2O [RHEA:51644]
  cholesterol + NADPH + O2 + H(+) = 7-dehydrocholesterol + NADP(+) + 2 H2O [RHEA:45024]
